Pathway: Oxidative phosphorylation - Campylobacter novaezeelandiae
KEGG pathway cnv00190
Organism: Campylobacter novaezeelandiae (Prokaryotes > Bacteria > Campylobacterota > Campylobacter)
Projected from a reference pathway through KEGG orthologs, so not all of it need apply to this organism.
Only part of this genome's gene assignments is listed here.
Class: Metabolism > Energy metabolism

[Reactions]
- Succinate + Quinone => Fumarate + Hydroquinone. Quinone + Succinate <=> Hydroquinone + Fumarate (R02164, EC 1.3.5.1). Catalysed by succinate dehydrogenase flavoprotein subunit: frdA (CNZW441b_0437); succinate dehydrogenase iron-sulfur subunit: frdB (CNZW441b_0438); succinate dehydrogenase subunit C: frdC (CNZW441b_0436).
- Ubiquinone + NADH + H+ => Ubiquinol + NAD+. Ubiquinone + NADH + H+ + 4 H+ <=> Ubiquinol + NAD+ + 4 H+ (R11945, EC 7.1.1.2). Catalysed by NADH-quinone oxidoreductase subunit A: nuoA (CNZW441b_0201); NADH-quinone oxidoreductase subunit B: nuoB (CNZW441b_0202); NADH-quinone oxidoreductase subunit C: nuoC (CNZW441b_0203); NADH-quinone oxidoreductase subunit D: nuoD (CNZW441b_0204); NADH-quinone oxidoreductase subunit E: CNZW441b_0205; NADH-quinone oxidoreductase subunit F: CNZW441b_0206; NADH-quinone oxidoreductase subunit G: nuoG (CNZW441b_0207); NADH-quinone oxidoreductase subunit H: nuoH (CNZW441b_0208); NADH-quinone oxidoreductase subunit I: nuoI (CNZW441b_0209); NADH-quinone oxidoreductase subunit J: nuoJ (CNZW441b_0210); NADH-quinone oxidoreductase subunit K: nuoK (CNZW441b_0211); NADH-quinone oxidoreductase subunit L: nuoL (CNZW441b_0212); NADH-quinone oxidoreductase subunit M: nuoM (CNZW441b_0213); NADH-quinone oxidoreductase subunit N: nuoN (CNZW441b_0214).

[Other genes on the map]
- ccoN (CNZW441b_1410): cytochrome c oxidase CcoNOPQ, cbb3-type, subunit I [K00404; EC 7.1.1.9]
- ccoO (CNZW441b_1409): cytochrome c oxidase cbb3-type subunit II [K00405]
- ccoP (CNZW441b_1407): cytochrome c oxidase cbb3-type subunit III [K00406]
- ccoQ (CNZW441b_1408): cytochrome c oxidase cbb3-type subunit IV [K00407]
- petA (CNZW441b_0541): ubiquinol cytochrome c oxidoreductase PetABC, [2Fe-2S] subunit [K00411; EC 7.1.1.8]
- petB (CNZW441b_0542): ubiquinol-cytochrome c reductase cytochrome b subunit [K00412]
- petC (CNZW441b_0543): ubiquinol-cytochrome c reductase cytochrome c1 subunit [K00413]
- cioA (CNZW441b_0183): cyanide-insensitive cytochrome oxidase CioAB, subunit I [K00425; EC 7.1.1.7]
- cioB (CNZW441b_0184): cyanide-insensitive cytochrome oxidase CioAB, subunit II [K00426; EC 7.1.1.7]
- ppk (CNZW441b_1204): polyphosphate kinase 1 [K00937; EC 2.7.4.1]
- ppa (CNZW441b_0882): inorganic pyrophosphatase [K01507; EC 3.6.1.1]
- atpB (CNZW441b_1176): F-type H+-transporting ATPase subunit a [K02108]
- atpF (CNZW441b_0117): F-type H+-transporting ATPase subunit b [K02109]
- atpF' (CNZW441b_0118): F-type H+-transporting ATPase subunit b [K02109]
- atpE (CNZW441b_0255): F-type H+-transporting ATPase subunit c [K02110]
- atpA (CNZW441b_0115): ATP synthase, F1 complex, alpha subunit [K02111; EC 7.1.2.2, 7.2.2.1]
- atpD (CNZW441b_0113): ATP synthase, F1 complex, beta subunit [K02112; EC 7.1.2.2, 7.2.2.1]
- atpH (CNZW441b_0116): F-type H+-transporting ATPase subunit delta [K02113]
- atpC (CNZW441b_0112): F-type H+-transporting ATPase subunit epsilon [K02114]
- atpG (CNZW441b_0114): F-type H+-transporting ATPase subunit gamma [K02115]
- cccA (CNZW441b_1013): cytochrome c [K08738]

[Modules complete in this genome]
- Cytochrome c oxidase, cbb3-type (M00156)
- NADH:quinone oxidoreductase, prokaryotes (M00144)
- Cytochrome bc1 complex respiratory unit (M00151)
- F-type ATPase, prokaryotes and chloroplasts (M00157)
